(R)-pantothenate biosynthesis in Photobacterium profundum SS9

Class: Cofactor biosynthesis. Proteins placed by automatic annotation (unreviewed entries).

Sub-pathway: (R)-pantoate from 3-methyl-2-oxobutanoate
Step 2 of 2: 2-dehydropantoate 2-reductase (EC 1.1.1.169). Genes: APBA (PBPRA0812, Q6LU00)
  (R)-pantoate + NADP(+) = 2-dehydropantoate + NADPH + H(+) [RHEA:16233]
